Redox homeostasis > thiol-based redox regulation > thioredoxin reductase activities > ferredoxin-dependent thioredoxin reductase (FTR) complex
Chara braunii, MapMan bin assignment (PLAZA 5.0)

Identifier: 10.4.1.2
Parent bin: Redox homeostasis > thiol-based redox regulation > thioredoxin reductase activities
Child terms with annotated genes: Redox homeostasis > thiol-based redox regulation > thioredoxin reductase activities > ferredoxin-dependent thioredoxin reductase (FTR) complex > subunit alpha (1); Redox homeostasis > thiol-based redox regulation > thioredoxin reductase activities > ferredoxin-dependent thioredoxin reductase (FTR) complex > subunit beta (1)

Redox homeostasis > thiol-based redox regulation > thioredoxin reductase activities > ferredoxin-dependent thioredoxin reductase (FTR) complex > subunit alpha (1):
CBR_g32063

Redox homeostasis > thiol-based redox regulation > thioredoxin reductase activities > ferredoxin-dependent thioredoxin reductase (FTR) complex > subunit beta (1):
CBR_g4436
